Redox homeostasis > reactive oxygen generation
Chondrus crispus, MapMan bin assignment (Mercator4 X4, Ensembl Plants 39)

Identifier: 10.1
Parent bin: Redox homeostasis
Child terms with annotated genes: Redox homeostasis > reactive oxygen generation > xanthine dehydrogenase (1)

Redox homeostasis > reactive oxygen generation > xanthine dehydrogenase (1):
- CHC_T00006216001 (hypothetical protein)
